Organism: Punica granatum
Source: MapMan bin assignment (PLAZA 5.0)

Genes assigned to this bin (2):
- PGR004G1203
- PGR031G2623

MapMan bin: Lipid metabolism > glycerolipid biosynthesis > phosphatidate > endoplasmic reticulum phosphatidate biosynthesis > NAD-dependent glycerol-3-phosphate dehydrogenase
Identifier: 5.2.1.2.1
Parent bin: Lipid metabolism > glycerolipid biosynthesis > phosphatidate > endoplasmic reticulum phosphatidate biosynthesis
